Organism: Odoribacter laneus YIT 12061. Proteins placed by automatic annotation (unreviewed entries).

Member: glycine hydroxymethyltransferase (EC 2.1.2.1). Genes: glyA (HMPREF9449_00182, H1DCX5)
  (6R)-5,10-methylene-5,6,7,8-tetrahydrofolate + glycine + H2O = (6S)-5,6,7,8-tetrahydrofolate + L-serine [RHEA:15481]
Member: methylenetetrahydrofolate reductase (NADH) (EC 1.5.1.54); methylenetetrahydrofolate reductase [NAD(P)H] (EC 1.5.1.20). Genes: HMPREF9449_01674 (H1DHD8)
  (6S)-5-methyl-5,6,7,8-tetrahydrofolate + NAD(+) = (6R)-5,10-methylene-5,6,7,8-tetrahydrofolate + NADH + H(+) [RHEA:19821]
Member: formate--tetrahydrofolate ligase (EC 6.3.4.3). Genes: fhs (HMPREF9449_00990, H1DFF4)
  (6S)-5,6,7,8-tetrahydrofolate + formate + ATP = (6R)-10-formyltetrahydrofolate + ADP + phosphate [RHEA:20221]
Member: methylenetetrahydrofolate dehydrogenase (NADP(+)) (EC 1.5.1.5); methenyltetrahydrofolate cyclohydrolase (EC 3.5.4.9). Genes: folD (HMPREF9449_00218, H1DD11)
  (6R)-5,10-methylene-5,6,7,8-tetrahydrofolate + NADP(+) = (6R)-5,10-methenyltetrahydrofolate + NADPH [RHEA:22812]
  (6R)-5,10-methenyltetrahydrofolate + H2O = (6R)-10-formyltetrahydrofolate + H(+) [RHEA:23700]

Pathway: tetrahydrofolate interconversion (one-carbon metabolism) in Odoribacter laneus YIT 12061.
